Urea cycle in Ruegeria atlantica

Class: Nitrogen metabolism. Proteins placed by automatic annotation (unreviewed entries).

Sub-pathway: L-ornithine and urea from L-arginine
Step 1 of 1: arginase (EC 3.5.3.1). Genes: arcA (RUM4293_02694, A0A0P1E6L1)
  L-arginine + H2O = urea + L-ornithine [RHEA:20569]
